Galactose metabolism in Klenkia marina

Class: Carbohydrate metabolism. Proteins placed by automatic annotation (unreviewed entries).

Member: UDP-glucose 4-epimerase (EC 5.1.3.2). Genes: SAMN03159343_1977 (A0A1G4Y1J6)
  UDP-alpha-D-glucose = UDP-alpha-D-galactose [RHEA:22168]
Other members. Genes: SAMN03159343_2871 (A0A1G4YH93)
